Organism: Koleobacter methoxysyntrophicus NRmbB1, genome GCF_017301615.1 (Clostridia); 12 of 27 orthologous groups of one pathway present.

- FimT, Type IV pilus assembly protein FimT or FimU (COG4970): H0A61_RS08810 (WP_206706750.1, 165 aa)
- GspE, Type II secretion system/type IV pilus assembly ATPase GspE/PulE/PilB (COG2804): H0A61_RS08790 (WP_206706746.1, 560 aa), H0A61_RS14925 (WP_206707878.1, 593 aa)
- GspF, Type II secretion system/type IV pilus membrane platform protein GspF/PulF/PilC (COG1459): H0A61_RS08795 (WP_206706747.1, 403 aa), H0A61_RS14945 (WP_206707882.1, 581 aa)
- GspL, Type II secretion system/type IV pilus alignment protein GspL/PulL/PilM (COG4972): H0A61_RS08835 (WP_206706755.1, 310 aa), H0A61_RS14860 (WP_206707868.1, 499 aa), H0A61_RS14980 (WP_206707888.1, 499 aa)
- GspM, Type II secretion system/type IV pilus alignment protein GspM/PulM/PilN (COG3166): H0A61_RS08840 (WP_206706756.1, 142 aa)
- GspO, Type II secretion system/type IV prepilin peptidase GspO/PulO/PilD (COG1989): H0A61_RS08805 (WP_206706749.1, 248 aa), H0A61_RS14845 (WP_206707865.1, 120 aa), H0A61_RS14870 (WP_206707870.1, 137 aa), H0A61_RS14965 (WP_206707886.1, 120 aa), H0A61_RS14990 (WP_206707890.1, 129 aa)
- GspO, Type II secretion system/type IV prepilin peptidase GspO/PulO/PilD (COG2165): H0A61_RS08815 (WP_206706751.1, 121 aa), H0A61_RS14950 (WP_241755024.1, 201 aa), H0A61_RS15550 (WP_206706748.1, 103 aa)
- PilO, Type II secretion system/type IV pilus alignment protein PilO (COG3167): H0A61_RS08845 (WP_206706757.1, 208 aa)
- PilF, Type IV pilus assembly pilotin PilF, contains TPR repeats (COG3063): H0A61_RS01415 (WP_206708206.1, 993 aa)
- PilT, Type IV pilus retraction ATPase PilT/PilU (COG2805): H0A61_RS14930 (WP_206707879.1, 350 aa)
- PilW, Type IV pilus minor pilin/pseudopilin PilW (COG4966): H0A61_RS08820 (WP_206706752.1, 170 aa)
- PilX, Type IV pilus assembly protein PilX (COG4726): H0A61_RS08825 (WP_206706753.1, 357 aa)
Not found in this genome: EpsS (COG6003), GspC (COG3031), GspD (COG1450), GspN (COG6001), GspS (COG6002), ComE (COG4796), PulJ (COG4795), FimV (COG3170), PilA (COG4969), PilE (COG4968), PilJ (COG6004), PilV (COG4967), PilY1 (COG3419), PilX2 (COG6006), PilY2 (COG6005)

Pathway or system: Type II secretion/Type IV pili.
